Organism: Neisseria gonorrhoeae NCCP11945. Proteins placed by automatic annotation (unreviewed entries).

Member: 3-demethylubiquinol 3-O-methyltransferase (EC 2.1.1.64); 2-polyprenyl-6-hydroxyphenol methylase (EC 2.1.1.222). Genes: ubiG (NGK_2536, B4RR78)
  a 3-demethylubiquinol + S-adenosyl-L-methionine = a ubiquinol + S-adenosyl-L-homocysteine + H(+) [RHEA:44380]
  a 3-(all-trans-polyprenyl)benzene-1,2-diol + S-adenosyl-L-methionine = a 2-methoxy-6-(all-trans-polyprenyl)phenol + S-adenosyl-L-homocysteine + H(+) [RHEA:31411]
Other members. Genes: NGK_2066 (B4RNP2), ubiB (NGK_1681, B4RP21), ubiK (NGK_1842, B4RQE4)

Pathway: ubiquinone biosynthesis (cofactor biosynthesis) in Neisseria gonorrhoeae NCCP11945.
